L-leucine biosynthesis in Rhodospira trueperi

Class: Amino-acid biosynthesis. Proteins placed by automatic annotation (unreviewed entries).

Sub-pathway: L-leucine from 3-methyl-2-oxobutanoate
Step 1 of 4: 2-isopropylmalate synthase (EC 2.3.3.13). Genes: leuA (SAMN05421720_10462, A0A1G7ASG7)
  3-methyl-2-oxobutanoate + acetyl-CoA + H2O = (2S)-2-isopropylmalate + CoA + H(+) [RHEA:21524]
Step 2 of 4: 3-isopropylmalate dehydratase (EC 4.2.1.33). Genes: leuD (SAMN05421720_102259, A0A1G6Z7R6), leuC (SAMN05421720_1032, A0A1G6ZQE7)
  (2R,3S)-3-isopropylmalate = (2S)-2-isopropylmalate [RHEA:32287]
Step 3 of 4: 3-isopropylmalate dehydrogenase (EC 1.1.1.85). Genes: leuB (SAMN05421720_10852, A0A1G7DVT8)
  (2R,3S)-3-isopropylmalate + NAD(+) = 4-methyl-2-oxopentanoate + CO2 + NADH [RHEA:32271]
Step 4 of 4: branched-chain-amino-acid transaminase (EC 2.6.1.42). Genes: ilvE (SAMN05421720_101414, A0A1G6XBM1)
  L-valine + 2-oxoglutarate = 3-methyl-2-oxobutanoate + L-glutamate [RHEA:24813]
  L-isoleucine + 2-oxoglutarate = (S)-3-methyl-2-oxopentanoate + L-glutamate [RHEA:24801]
  L-leucine + 2-oxoglutarate = 4-methyl-2-oxopentanoate + L-glutamate [RHEA:18321]
